Clusters of the STRING functional association network
Organism: Blastomyces silverae

Steroid biosynthetic process, and Cutin, suberine and wax biosynthesis: EMPG_11091 (Delta24-sterol reductase); EMPG_09254 (Eburicol 14-alpha-demethylase); EMPG_17494 (Zn(2)-C6 fungal-type domain-containing protein); EMPG_17052 (Uncharacterized protein); EMPG_17283 (Delta24(24(1))-sterol reductase); EMPG_16747 (3-keto steroid reductase); EMPG_10821 (Uncharacterized protein); EMPG_16892 (Uncharacterized protein); EMPG_09963 (FAD_binding_3 domain-containing protein); EMPG_16631 (C-22 sterol desaturase); EMPG_16249 (Squalene monooxygenase); EMPG_15351 (Fatty acid hydroxylase domain-containing protein); EMPG_15701 (Cytochrome P450, family 51 (Sterol 14-demethylase)); EMPG_15522 (Sterol-4alpha-carboxylate 3-dehydrogenase (Decarboxylating)); EMPG_15310 (Fatty acid hydroxylase domain-containing protein); EMPG_14417 (Uncharacterized protein); EMPG_14268 (Delta14-sterol reductase); EMPG_16465 (C-8 sterol isomerase); EMPG_14154 (Uncharacterized protein); EMPG_14000 (C-5 sterol desaturase); EMPG_15568 (Uncharacterized protein); EMPG_15489 (Fatty acid hydroxylase domain-containing protein); EMPG_15384 (C-4 methylsterol oxidase); EMPG_12956 (Fatty acid hydroxylase domain-containing protein); EMPG_09619 (Terpene cyclase/mutase family member); EMPG_09534 (Sterol 24-C-methyltransferase); EMPG_12274 (Uncharacterized protein); EMPG_12641 (Uncharacterized protein); EMPG_13987 (Ceramide very long chain fatty acid hydroxylase); EMPG_11858 (Uncharacterized protein); EMPG_13391 (Uncharacterized protein); EMPG_11789 (Farnesyl-diphosphate farnesyltransferase); EMPG_11283 (Uncharacterized protein); EMPG_11701 (Terpene cyclase/mutase family member); EMPG_11700 (Uncharacterized protein); EMPG_11563 (Epimerase domain-containing protein); EMPG_12474 (Uncharacterized protein); EMPG_12039 (Farnesyl-diphosphate farnesyltransferase)
Steroid biosynthetic process: EMPG_11091 (Delta24-sterol reductase); EMPG_09254 (Eburicol 14-alpha-demethylase); EMPG_17494 (Zn(2)-C6 fungal-type domain-containing protein); EMPG_17052 (Uncharacterized protein); EMPG_17283 (Delta24(24(1))-sterol reductase); EMPG_16747 (3-keto steroid reductase); EMPG_10821 (Uncharacterized protein); EMPG_16631 (C-22 sterol desaturase); EMPG_16249 (Squalene monooxygenase); EMPG_15351 (Fatty acid hydroxylase domain-containing protein); EMPG_15701 (Cytochrome P450, family 51 (Sterol 14-demethylase)); EMPG_15522 (Sterol-4alpha-carboxylate 3-dehydrogenase (Decarboxylating)); EMPG_15310 (Fatty acid hydroxylase domain-containing protein); EMPG_14268 (Delta14-sterol reductase); EMPG_16465 (C-8 sterol isomerase); EMPG_14154 (Uncharacterized protein); EMPG_14000 (C-5 sterol desaturase); EMPG_15489 (Fatty acid hydroxylase domain-containing protein); EMPG_15384 (C-4 methylsterol oxidase); EMPG_12956 (Fatty acid hydroxylase domain-containing protein); EMPG_09619 (Terpene cyclase/mutase family member); EMPG_09534 (Sterol 24-C-methyltransferase); EMPG_12274 (Uncharacterized protein); EMPG_12641 (Uncharacterized protein); EMPG_13987 (Ceramide very long chain fatty acid hydroxylase); EMPG_11858 (Uncharacterized protein); EMPG_13391 (Uncharacterized protein); EMPG_11789 (Farnesyl-diphosphate farnesyltransferase); EMPG_11701 (Terpene cyclase/mutase family member); EMPG_11700 (Uncharacterized protein); EMPG_11563 (Epimerase domain-containing protein); EMPG_12039 (Farnesyl-diphosphate farnesyltransferase)
Steroid biosynthesis: EMPG_09254 (Eburicol 14-alpha-demethylase); EMPG_17052 (Uncharacterized protein); EMPG_17283 (Delta24(24(1))-sterol reductase); EMPG_16747 (3-keto steroid reductase); EMPG_10821 (Uncharacterized protein); EMPG_16631 (C-22 sterol desaturase); EMPG_16249 (Squalene monooxygenase); EMPG_15351 (Fatty acid hydroxylase domain-containing protein); EMPG_15701 (Cytochrome P450, family 51 (Sterol 14-demethylase)); EMPG_15522 (Sterol-4alpha-carboxylate 3-dehydrogenase (Decarboxylating)); EMPG_15310 (Fatty acid hydroxylase domain-containing protein); EMPG_14268 (Delta14-sterol reductase); EMPG_16465 (C-8 sterol isomerase); EMPG_14000 (C-5 sterol desaturase); EMPG_15489 (Fatty acid hydroxylase domain-containing protein); EMPG_15384 (C-4 methylsterol oxidase); EMPG_09619 (Terpene cyclase/mutase family member); EMPG_09534 (Sterol 24-C-methyltransferase); EMPG_12641 (Uncharacterized protein); EMPG_11858 (Uncharacterized protein); EMPG_11789 (Farnesyl-diphosphate farnesyltransferase); EMPG_11701 (Terpene cyclase/mutase family member); EMPG_11700 (Uncharacterized protein); EMPG_11563 (Epimerase domain-containing protein); EMPG_12039 (Farnesyl-diphosphate farnesyltransferase)
Steroid biosynthesis: EMPG_09254 (Eburicol 14-alpha-demethylase); EMPG_17052 (Uncharacterized protein); EMPG_17283 (Delta24(24(1))-sterol reductase); EMPG_16747 (3-keto steroid reductase); EMPG_10821 (Uncharacterized protein); EMPG_16631 (C-22 sterol desaturase); EMPG_16249 (Squalene monooxygenase); EMPG_15701 (Cytochrome P450, family 51 (Sterol 14-demethylase)); EMPG_15522 (Sterol-4alpha-carboxylate 3-dehydrogenase (Decarboxylating)); EMPG_15310 (Fatty acid hydroxylase domain-containing protein); EMPG_14268 (Delta14-sterol reductase); EMPG_16465 (C-8 sterol isomerase); EMPG_14000 (C-5 sterol desaturase); EMPG_15489 (Fatty acid hydroxylase domain-containing protein); EMPG_15384 (C-4 methylsterol oxidase); EMPG_09619 (Terpene cyclase/mutase family member); EMPG_09534 (Sterol 24-C-methyltransferase); EMPG_12641 (Uncharacterized protein); EMPG_11858 (Uncharacterized protein); EMPG_12039 (Farnesyl-diphosphate farnesyltransferase)
Steroid biosynthesis: EMPG_17052 (Uncharacterized protein); EMPG_17283 (Delta24(24(1))-sterol reductase); EMPG_16747 (3-keto steroid reductase); EMPG_10821 (Uncharacterized protein); EMPG_16631 (C-22 sterol desaturase); EMPG_15701 (Cytochrome P450, family 51 (Sterol 14-demethylase)); EMPG_15522 (Sterol-4alpha-carboxylate 3-dehydrogenase (Decarboxylating)); EMPG_14268 (Delta14-sterol reductase); EMPG_16465 (C-8 sterol isomerase); EMPG_14000 (C-5 sterol desaturase); EMPG_15489 (Fatty acid hydroxylase domain-containing protein); EMPG_15384 (C-4 methylsterol oxidase); EMPG_09534 (Sterol 24-C-methyltransferase); EMPG_12641 (Uncharacterized protein); EMPG_11858 (Uncharacterized protein)
Ergosterol biosynthetic process: EMPG_17052 (Uncharacterized protein); EMPG_17283 (Delta24(24(1))-sterol reductase); EMPG_16747 (3-keto steroid reductase); EMPG_10821 (Uncharacterized protein); EMPG_16631 (C-22 sterol desaturase); EMPG_15701 (Cytochrome P450, family 51 (Sterol 14-demethylase)); EMPG_15522 (Sterol-4alpha-carboxylate 3-dehydrogenase (Decarboxylating)); EMPG_14268 (Delta14-sterol reductase); EMPG_15384 (C-4 methylsterol oxidase); EMPG_11858 (Uncharacterized protein)
3-keto sterol reductase activity, and 3-beta-hydroxy-delta5-steroid dehydrogenase activity: EMPG_17052 (Uncharacterized protein); EMPG_16747 (3-keto steroid reductase); EMPG_10821 (Uncharacterized protein); EMPG_15522 (Sterol-4alpha-carboxylate 3-dehydrogenase (Decarboxylating)); EMPG_15384 (C-4 methylsterol oxidase)
Fatty acid hydroxylase, and delta14-sterol reductase activity: EMPG_16465 (C-8 sterol isomerase); EMPG_14000 (C-5 sterol desaturase); EMPG_15489 (Fatty acid hydroxylase domain-containing protein); EMPG_09534 (Sterol 24-C-methyltransferase); EMPG_12641 (Uncharacterized protein)
Sesquiterpenoid and triterpenoid biosynthesis, and Squalene cyclase: EMPG_09254 (Eburicol 14-alpha-demethylase); EMPG_16249 (Squalene monooxygenase); EMPG_15310 (Fatty acid hydroxylase domain-containing protein); EMPG_09619 (Terpene cyclase/mutase family member); EMPG_12039 (Farnesyl-diphosphate farnesyltransferase)
Sesquiterpenoid and triterpenoid biosynthesis, and Cell chemotaxis: EMPG_15351 (Fatty acid hydroxylase domain-containing protein); EMPG_11789 (Farnesyl-diphosphate farnesyltransferase); EMPG_11701 (Terpene cyclase/mutase family member); EMPG_11700 (Uncharacterized protein); EMPG_11563 (Epimerase domain-containing protein)
Berberine/berberine-like, and Oxygen oxidoreductase covalent FAD-binding site: EMPG_17789 (FAD-binding PCMH-type domain-containing protein); EMPG_14987 (Uncharacterized protein); EMPG_15292 (FAD-binding PCMH-type domain-containing protein); EMPG_12773 (FAD-binding PCMH-type domain-containing protein); EMPG_09539 (FAD-binding PCMH-type domain-containing protein); EMPG_14195 (FAD-binding PCMH-type domain-containing protein)
Synthesis of very long-chain fatty acyl-CoAs, and Fatty acid desaturase: EMPG_10669 (Cytochrome b5 heme-binding domain-containing protein); EMPG_10822 (Very-long-chain 3-oxoacyl-CoA reductase); EMPG_10189 (BZIP domain-containing protein); EMPG_17222 (Enoyl-CoA hydratase); EMPG_17637 (Acyl-CoA desaturase); EMPG_17075 (Uncharacterized protein); EMPG_10801 (BZIP domain-containing protein); EMPG_15874 (F-box domain-containing protein); EMPG_15676 (7-alpha-hydroxysteroid dehydrogenase); EMPG_15628 (Uncharacterized protein); EMPG_17397 (Elongation of fatty acids protein); EMPG_17324 (BZIP domain-containing protein); EMPG_15191 (Very-long-chain (3R)-3-hydroxyacyl-CoA dehydratase); EMPG_14547 (Cytochrome b5); EMPG_13916 (NmrA domain-containing protein); EMPG_13422 (Cytochrome b5 heme-binding domain-containing protein); EMPG_12302 (Enoyl reductase); EMPG_09516 (Omega-6 fatty acid desaturase (Delta-12 desaturase)); EMPG_11642 (Acyl-CoA desaturase); EMPG_11995 (Elongation of fatty acids protein); EMPG_13048 (Uncharacterized protein)
Synthesis of very long-chain fatty acyl-CoAs, and Acyl-CoA desaturase: EMPG_10669 (Cytochrome b5 heme-binding domain-containing protein); EMPG_10822 (Very-long-chain 3-oxoacyl-CoA reductase); EMPG_10189 (BZIP domain-containing protein); EMPG_17222 (Enoyl-CoA hydratase); EMPG_17637 (Acyl-CoA desaturase); EMPG_15874 (F-box domain-containing protein); EMPG_15676 (7-alpha-hydroxysteroid dehydrogenase); EMPG_15628 (Uncharacterized protein); EMPG_17397 (Elongation of fatty acids protein); EMPG_17324 (BZIP domain-containing protein); EMPG_15191 (Very-long-chain (3R)-3-hydroxyacyl-CoA dehydratase); EMPG_13916 (NmrA domain-containing protein); EMPG_12302 (Enoyl reductase); EMPG_11642 (Acyl-CoA desaturase); EMPG_11995 (Elongation of fatty acids protein); EMPG_13048 (Uncharacterized protein)
Fatty acid elongation, and Acyl-CoA desaturase: EMPG_10822 (Very-long-chain 3-oxoacyl-CoA reductase); EMPG_17637 (Acyl-CoA desaturase); EMPG_15874 (F-box domain-containing protein); EMPG_15628 (Uncharacterized protein); EMPG_17397 (Elongation of fatty acids protein); EMPG_15191 (Very-long-chain (3R)-3-hydroxyacyl-CoA dehydratase); EMPG_13916 (NmrA domain-containing protein); EMPG_12302 (Enoyl reductase); EMPG_11642 (Acyl-CoA desaturase); EMPG_11995 (Elongation of fatty acids protein); EMPG_13048 (Uncharacterized protein)
Fatty acid elongation, and 3-oxo-5-alpha-steroid 4-dehydrogenase: EMPG_10822 (Very-long-chain 3-oxoacyl-CoA reductase); EMPG_15628 (Uncharacterized protein); EMPG_15191 (Very-long-chain (3R)-3-hydroxyacyl-CoA dehydratase); EMPG_12302 (Enoyl reductase); EMPG_11995 (Elongation of fatty acids protein)
COP9 signalosome, and Cul4-RING E3 ubiquitin ligase complex: EMPG_17615 (CULLIN_2 domain-containing protein); EMPG_10021 (PCI domain-containing protein); EMPG_16851 (DNA damage-binding protein 1); EMPG_10069 (PCI domain-containing protein); EMPG_17875 (CSN8_PSD8_EIF3K domain-containing protein); EMPG_15844 (PCI domain-containing protein); EMPG_14366 (DNA damage-binding protein CMR1); EMPG_13144 (PCI domain-containing protein); EMPG_14079 (MPN domain-containing protein); EMPG_11953 (COP9 signalosome complex subunit 2); EMPG_11671 (COP9 signalosome complex subunit 5); EMPG_11295 (WD_REPEATS_REGION domain-containing protein)
Mixed, incl. Lipid glycosylation, and Glycosyltransferase family 17: EMPG_10266 (Uncharacterized protein); EMPG_10465 (Uncharacterized protein); EMPG_17229 (Glyco_transf_28 domain-containing protein); EMPG_16570 (Uncharacterized protein); EMPG_10678 (Uncharacterized protein); EMPG_16474 (Uncharacterized protein); EMPG_16262 (S5A_REDUCTASE domain-containing protein); EMPG_16087 (S5A_REDUCTASE domain-containing protein); EMPG_13312 (Uncharacterized protein); EMPG_09913 (Uncharacterized protein); EMPG_12602 (Sterol 3beta-glucosyltransferase)
Lipid glycosylation, and Enzymatic degradation of dopamine by COMT: EMPG_10266 (Uncharacterized protein); EMPG_17229 (Glyco_transf_28 domain-containing protein); EMPG_16474 (Uncharacterized protein); EMPG_13312 (Uncharacterized protein); EMPG_12602 (Sterol 3beta-glucosyltransferase)
COP9 signalosome: EMPG_10021 (PCI domain-containing protein); EMPG_10069 (PCI domain-containing protein); EMPG_17875 (CSN8_PSD8_EIF3K domain-containing protein); EMPG_11953 (COP9 signalosome complex subunit 2); EMPG_11671 (COP9 signalosome complex subunit 5)
Mixed, incl. Domain of unknown function DUF5923, and Regulation of ion transport: EMPG_09336 (Uncharacterized protein); EMPG_17916 (Uncharacterized protein); EMPG_17585 (Fungal_trans domain-containing protein); EMPG_17058 (Uncharacterized protein); EMPG_15190 (Uncharacterized protein)
Mixed, incl. Aldo/keto reductase family, and Glyoxylate and dicarboxylate metabolism: EMPG_09338 (GFA domain-containing protein); EMPG_10925 (FAD-binding PCMH-type domain-containing protein); EMPG_10441 (Uncharacterized protein); EMPG_10344 (Oxidoreductase); EMPG_10617 (Alcohol dehydrogenase); EMPG_10329 (SGL domain-containing protein); EMPG_17850 (Uncharacterized protein); EMPG_09263 (Lactamase_B domain-containing protein); EMPG_17493 (Aldo_ket_red domain-containing protein); EMPG_17135 (Uncharacterized protein); EMPG_17263 (HNHc domain-containing protein); EMPG_17312 (Formate dehydrogenase); EMPG_10002 (Lactoylglutathione lyase); EMPG_17242 (RWD domain-containing protein); EMPG_17253 (Uncharacterized protein); EMPG_10589 (D-arabinono-1,4-lactone oxidase); EMPG_16136 (D-3-phosphoglycerate dehydrogenase); EMPG_15050 (Uncharacterized protein); EMPG_15055 (Uncharacterized protein); EMPG_17136 (4-nitrophenylphosphatase); EMPG_15157 (Aldo_ket_red domain-containing protein); EMPG_15010 (DJ-1_PfpI domain-containing protein); EMPG_14606 (Uncharacterized protein); EMPG_14319 (Alcohol dehydrogenase); EMPG_14520 (Aldo_ket_red domain-containing protein); EMPG_14274 (Uncharacterized protein); EMPG_09867 (Uncharacterized protein); EMPG_13887 (Hydroxyacylglutathione hydrolase); EMPG_14327 (Oxidoreductase); EMPG_13776 (FAD-binding PCMH-type domain-containing protein); EMPG_14122 (Uncharacterized protein); EMPG_13791 (EXPERA domain-containing protein); EMPG_15705 (P4Hc domain-containing protein); EMPG_13505 (Uncharacterized protein); EMPG_13707 (Uncharacterized protein); EMPG_13275 (Uncharacterized protein); EMPG_09710 (Uncharacterized protein); EMPG_13212 (Uncharacterized protein); EMPG_13257 (Galactonate dehydratase); EMPG_13213 (Uncharacterized protein); EMPG_13402 (Uncharacterized protein); EMPG_14890 (Uncharacterized protein); EMPG_12840 (Uncharacterized protein); EMPG_14711 (FAD-binding PCMH-type domain-containing protein); EMPG_14675 (Uncharacterized protein); EMPG_12769 (Kynurenine formamidase); EMPG_12482 (Uncharacterized protein); EMPG_12483 (Alcohol dehydrogenase); EMPG_12547 (Uncharacterized protein); EMPG_12077 (Alcohol dehydrogenase); EMPG_13582 (FMN hydroxy acid dehydrogenase domain-containing protein); EMPG_13506 (Uncharacterized protein); EMPG_11513 (Alcohol dehydrogenase (NADP+)); EMPG_11546 (Alcohol dehydrogenase); EMPG_11237 (DNA repair protein RAD50); EMPG_11970 (Beta-lactamase domain-containing protein)
Mixed, incl. Aldo/keto reductase family, and Glyoxylate and dicarboxylate metabolism: EMPG_09338 (GFA domain-containing protein); EMPG_10344 (Oxidoreductase); EMPG_10617 (Alcohol dehydrogenase); EMPG_10329 (SGL domain-containing protein); EMPG_17850 (Uncharacterized protein); EMPG_17493 (Aldo_ket_red domain-containing protein); EMPG_17135 (Uncharacterized protein); EMPG_17263 (HNHc domain-containing protein); EMPG_17312 (Formate dehydrogenase); EMPG_17242 (RWD domain-containing protein); EMPG_17253 (Uncharacterized protein); EMPG_10589 (D-arabinono-1,4-lactone oxidase); EMPG_16136 (D-3-phosphoglycerate dehydrogenase); EMPG_15050 (Uncharacterized protein); EMPG_15055 (Uncharacterized protein); EMPG_17136 (4-nitrophenylphosphatase); EMPG_15157 (Aldo_ket_red domain-containing protein); EMPG_14606 (Uncharacterized protein); EMPG_14319 (Alcohol dehydrogenase); EMPG_14520 (Aldo_ket_red domain-containing protein); EMPG_09867 (Uncharacterized protein); EMPG_14327 (Oxidoreductase); EMPG_14122 (Uncharacterized protein); EMPG_15705 (P4Hc domain-containing protein); EMPG_13505 (Uncharacterized protein); EMPG_13707 (Uncharacterized protein); EMPG_13275 (Uncharacterized protein); EMPG_09710 (Uncharacterized protein); EMPG_13257 (Galactonate dehydratase); EMPG_12840 (Uncharacterized protein); EMPG_14675 (Uncharacterized protein); EMPG_12769 (Kynurenine formamidase); EMPG_12482 (Uncharacterized protein); EMPG_12483 (Alcohol dehydrogenase); EMPG_12547 (Uncharacterized protein); EMPG_12077 (Alcohol dehydrogenase); EMPG_13582 (FMN hydroxy acid dehydrogenase domain-containing protein); EMPG_13506 (Uncharacterized protein); EMPG_11513 (Alcohol dehydrogenase (NADP+)); EMPG_11546 (Alcohol dehydrogenase); EMPG_11237 (DNA repair protein RAD50); EMPG_11970 (Beta-lactamase domain-containing protein)
Mixed, incl. Aldo/keto reductase family, and Glyoxylate reductase activity: EMPG_09338 (GFA domain-containing protein); EMPG_10344 (Oxidoreductase); EMPG_10617 (Alcohol dehydrogenase); EMPG_10329 (SGL domain-containing protein); EMPG_17493 (Aldo_ket_red domain-containing protein); EMPG_17135 (Uncharacterized protein); EMPG_17263 (HNHc domain-containing protein); EMPG_17242 (RWD domain-containing protein); EMPG_17253 (Uncharacterized protein); EMPG_10589 (D-arabinono-1,4-lactone oxidase); EMPG_16136 (D-3-phosphoglycerate dehydrogenase); EMPG_15050 (Uncharacterized protein); EMPG_15055 (Uncharacterized protein); EMPG_15157 (Aldo_ket_red domain-containing protein); EMPG_14606 (Uncharacterized protein); EMPG_14319 (Alcohol dehydrogenase); EMPG_14520 (Aldo_ket_red domain-containing protein); EMPG_09867 (Uncharacterized protein); EMPG_14122 (Uncharacterized protein); EMPG_15705 (P4Hc domain-containing protein); EMPG_13505 (Uncharacterized protein); EMPG_13707 (Uncharacterized protein); EMPG_13275 (Uncharacterized protein); EMPG_13257 (Galactonate dehydratase); EMPG_12840 (Uncharacterized protein); EMPG_14675 (Uncharacterized protein); EMPG_12482 (Uncharacterized protein); EMPG_12483 (Alcohol dehydrogenase); EMPG_12547 (Uncharacterized protein); EMPG_12077 (Alcohol dehydrogenase); EMPG_13582 (FMN hydroxy acid dehydrogenase domain-containing protein); EMPG_13506 (Uncharacterized protein); EMPG_11513 (Alcohol dehydrogenase (NADP+)); EMPG_11546 (Alcohol dehydrogenase); EMPG_11237 (DNA repair protein RAD50); EMPG_11970 (Beta-lactamase domain-containing protein)
Mixed, incl. Aldo/keto reductase family, and Glyoxylate reductase activity: EMPG_09338 (GFA domain-containing protein); EMPG_10344 (Oxidoreductase); EMPG_10617 (Alcohol dehydrogenase); EMPG_17493 (Aldo_ket_red domain-containing protein); EMPG_17263 (HNHc domain-containing protein); EMPG_17253 (Uncharacterized protein); EMPG_16136 (D-3-phosphoglycerate dehydrogenase); EMPG_15050 (Uncharacterized protein); EMPG_15157 (Aldo_ket_red domain-containing protein); EMPG_14606 (Uncharacterized protein); EMPG_14520 (Aldo_ket_red domain-containing protein); EMPG_09867 (Uncharacterized protein); EMPG_14122 (Uncharacterized protein); EMPG_15705 (P4Hc domain-containing protein); EMPG_13707 (Uncharacterized protein); EMPG_13275 (Uncharacterized protein); EMPG_12840 (Uncharacterized protein); EMPG_14675 (Uncharacterized protein); EMPG_12482 (Uncharacterized protein); EMPG_12483 (Alcohol dehydrogenase); EMPG_12547 (Uncharacterized protein); EMPG_12077 (Alcohol dehydrogenase); EMPG_13582 (FMN hydroxy acid dehydrogenase domain-containing protein); EMPG_13506 (Uncharacterized protein); EMPG_11513 (Alcohol dehydrogenase (NADP+)); EMPG_11546 (Alcohol dehydrogenase); EMPG_11237 (DNA repair protein RAD50); EMPG_11970 (Beta-lactamase domain-containing protein)
Mixed, incl. Aldo/keto reductase family, and Glyoxylate reductase activity: EMPG_09338 (GFA domain-containing protein); EMPG_10344 (Oxidoreductase); EMPG_10617 (Alcohol dehydrogenase); EMPG_17493 (Aldo_ket_red domain-containing protein); EMPG_17263 (HNHc domain-containing protein); EMPG_17253 (Uncharacterized protein); EMPG_16136 (D-3-phosphoglycerate dehydrogenase); EMPG_15050 (Uncharacterized protein); EMPG_15157 (Aldo_ket_red domain-containing protein); EMPG_14606 (Uncharacterized protein); EMPG_14520 (Aldo_ket_red domain-containing protein); EMPG_09867 (Uncharacterized protein); EMPG_13707 (Uncharacterized protein); EMPG_14675 (Uncharacterized protein); EMPG_12483 (Alcohol dehydrogenase); EMPG_12547 (Uncharacterized protein); EMPG_13582 (FMN hydroxy acid dehydrogenase domain-containing protein); EMPG_13506 (Uncharacterized protein); EMPG_11513 (Alcohol dehydrogenase (NADP+)); EMPG_11546 (Alcohol dehydrogenase); EMPG_11237 (DNA repair protein RAD50); EMPG_11970 (Beta-lactamase domain-containing protein)
Glyoxylate reductase activity, and Dihydrodipicolinate synthetase family: EMPG_16136 (D-3-phosphoglycerate dehydrogenase); EMPG_15050 (Uncharacterized protein); EMPG_14606 (Uncharacterized protein); EMPG_13707 (Uncharacterized protein); EMPG_14675 (Uncharacterized protein); EMPG_13582 (FMN hydroxy acid dehydrogenase domain-containing protein); EMPG_13506 (Uncharacterized protein)
Aldo-keto reductase (NADP) activity, and Aflatoxin biosynthesis: EMPG_09338 (GFA domain-containing protein); EMPG_10344 (Oxidoreductase); EMPG_10617 (Alcohol dehydrogenase); EMPG_17263 (HNHc domain-containing protein); EMPG_15157 (Aldo_ket_red domain-containing protein); EMPG_14520 (Aldo_ket_red domain-containing protein); EMPG_09867 (Uncharacterized protein); EMPG_12483 (Alcohol dehydrogenase); EMPG_11546 (Alcohol dehydrogenase); EMPG_11237 (DNA repair protein RAD50); EMPG_11970 (Beta-lactamase domain-containing protein)
Aldo-keto reductase (NADP) activity: EMPG_09338 (GFA domain-containing protein); EMPG_10344 (Oxidoreductase); EMPG_14520 (Aldo_ket_red domain-containing protein); EMPG_09867 (Uncharacterized protein); EMPG_11237 (DNA repair protein RAD50)
Mixed, incl. Formate metabolic process, and Kynurenine metabolic process: EMPG_17850 (Uncharacterized protein); EMPG_17312 (Formate dehydrogenase); EMPG_17136 (4-nitrophenylphosphatase); EMPG_14327 (Oxidoreductase); EMPG_09710 (Uncharacterized protein); EMPG_12769 (Kynurenine formamidase)
Mixed, incl. Methylglyoxal catabolic process, and Mitochondrial phosphate ion transmembrane transport: EMPG_10925 (FAD-binding PCMH-type domain-containing protein); EMPG_10441 (Uncharacterized protein); EMPG_09263 (Lactamase_B domain-containing protein); EMPG_10002 (Lactoylglutathione lyase); EMPG_15010 (DJ-1_PfpI domain-containing protein); EMPG_14274 (Uncharacterized protein); EMPG_13887 (Hydroxyacylglutathione hydrolase); EMPG_13776 (FAD-binding PCMH-type domain-containing protein); EMPG_13791 (EXPERA domain-containing protein); EMPG_13212 (Uncharacterized protein); EMPG_13213 (Uncharacterized protein); EMPG_13402 (Uncharacterized protein); EMPG_14890 (Uncharacterized protein); EMPG_14711 (FAD-binding PCMH-type domain-containing protein)
Methylglyoxal catabolic process, and Mitochondrial phosphate ion transmembrane transport: EMPG_10441 (Uncharacterized protein); EMPG_10002 (Lactoylglutathione lyase); EMPG_15010 (DJ-1_PfpI domain-containing protein); EMPG_13887 (Hydroxyacylglutathione hydrolase); EMPG_13402 (Uncharacterized protein)
Cholestenol delta-isomerase activity, and FAD binding domain: EMPG_10925 (FAD-binding PCMH-type domain-containing protein); EMPG_14274 (Uncharacterized protein); EMPG_13776 (FAD-binding PCMH-type domain-containing protein); EMPG_13791 (EXPERA domain-containing protein); EMPG_14711 (FAD-binding PCMH-type domain-containing protein)
Glycerophospholipid metabolism, and Triglyceride metabolic process: EMPG_11167 (CDP-diacylglycerol-glycerol-3-phosphate 3-phosphatidyltransferase); EMPG_10858 (Choline_kin_N domain-containing protein); EMPG_11122 (Lipase_3 domain-containing protein); PSD2 (Phosphatidylserine decarboxylase 2 alpha chain); EMPG_10797 (HAD-superfamily subfamily IIA hydrolase); EMPG_17573 (Uncharacterized protein); EMPG_17412 (Uncharacterized protein); EMPG_17340 (Glycerol-3-phosphate dehydrogenase [NAD(+)]); EMPG_17555 (Bromo domain-containing protein); EMPG_11083 (Uncharacterized protein); EMPG_16708 (Uncharacterized protein); EMPG_16849 (Uncharacterized protein); EMPG_16853 (Uncharacterized protein); EMPG_16751 (Glycerol kinase); EMPG_16677 (Glycerol-3-phosphate dehydrogenase); EMPG_16684 (Glycerol kinase); EMPG_16368 (acidPPc domain-containing protein); EMPG_16224 (Ethanolamine kinase); EMPG_10325 (Acetyltransferase); EMPG_10142 (FAD-binding PCMH-type domain-containing protein); EMPG_15757 (Uncharacterized protein); EMPG_15818 (Triacylglycerol lipase); EMPG_16190 (Phosphatidyl-N-methylethanolamine N-methyltransferase); EMPG_15933 (Glycerol 3-phosphatase 1); EMPG_15949 (CDP-diacylglycerol--serine O-phosphatidyltransferase); EMPG_14965 (Uncharacterized protein); EMPG_15211 (PlsC domain-containing protein); EMPG_16822 (Glycerol-3-phosphate dehydrogenase); EMPG_14990 (Uncharacterized protein); EMPG_16682 (Aquaglyceroporin like protein, other eukaryote); EMPG_14069 (Uncharacterized protein); EMPG_13857 (acidPPc domain-containing protein); EMPG_14277 (Uncharacterized protein); EMPG_13936 (Patatin-like phospholipase domain-containing protein); EMPG_09781 (O-acyltransferase); EMPG_13495 (Uncharacterized protein); EMPG_09808 (1-acyl-sn-glycerol-3-phosphate acyltransferase); EMPG_09695 (O-acyltransferase); EMPG_13285 (Acetyltransferase); EMPG_15194 (Uncharacterized protein); EMPG_15156 (Uncharacterized protein); EMPG_14989 (Tafazzin family protein); EMPG_12929 (Phospholipase); EMPG_13078 (Choline-phosphate cytidylyltransferase); EMPG_14381 (Uncharacterized protein); EMPG_12181 (Uncharacterized protein); EMPG_12054 (Uncharacterized protein); EMPG_12326 (Ethanolamine-phosphate cytidylyltransferase); EMPG_09478 (PNPLA domain-containing protein); EMPG_12071 (CDP-diacylglycerol--glycerol-3-phosphate 3-phosphatidyltransferase); EMPG_13003 (Phospholipase); EMPG_12906 (Uncharacterized protein); EMPG_11302 (Phosphatidylethanolamine N-methyltransferase); EMPG_11947 (Ethanolaminephosphotransferase); EMPG_11944 (Oxidoreductase); EMPG_11844 (Phosphatidate cytidylyltransferase); EMPG_11782 (Phosphatidate cytidylyltransferase); EMPG_11744 (Patatin-like phospholipase domain-containing protein); EMPG_11463 (Phospholipid:diacylglycerol acyltransferase)
